Glycolate biosynthesis in Sneathiella litorea

Class: Organic acid metabolism. Proteins placed by automatic annotation (unreviewed entries).

Sub-pathway: glycolate from 2-phosphoglycolate
Step 1 of 1: phosphoglycolate phosphatase (EC 3.1.3.18). Genes: gph (GQE98_06650, A0A6L8W709)
  2-phosphoglycolate + H2O = glycolate + phosphate [RHEA:14369]
